A KEGG organism pathway
Organism: Tessaracoccus flavus (Prokaryotes > Bacteria > Actinomycetota > Tessaracoccus)
Projected from a reference pathway through KEGG orthologs, so not all of it need apply to this organism.

[Reaction sequence 1]
1. L-Ornithine <=> L-Glutamate 5-semialdehyde. L-Ornithine + 2-Oxoglutarate <=> L-Glutamate 5-semialdehyde + L-Glutamate (R00667, EC 2.6.1.13). Catalysed by ornithine--oxo-acid transaminase: RPIT_07180.
2. L-Glutamate 5-semialdehyde <=> (S)-1-Pyrroline-5-carboxylate. L-Glutamate 5-semialdehyde <=> (S)-1-Pyrroline-5-carboxylate + H2O (R03314). Non-enzymatic.
3. (S)-1-Pyrroline-5-carboxylate <=> L-Proline. L-Proline + NAD+ <=> (S)-1-Pyrroline-5-carboxylate + NADH + H+ (R01248, EC 1.5.1.2). Catalysed by pyrroline-5-carboxylate reductase: RPIT_01685. Alternatively: L-Proline + NADP+ <=> (S)-1-Pyrroline-5-carboxylate + NADPH + H+ (R01251, EC 1.5.1.2). Catalysed by pyrroline-5-carboxylate reductase: RPIT_01685.
4. L-Proline => (S)-1-Pyrroline-5-carboxylate. L-Proline + Quinone <=> (S)-1-Pyrroline-5-carboxylate + Hydroquinone (R01253, EC 1.5.5.2). Catalysed by proline dehydrogenase: RPIT_01670; RHH-type transcriptional regulator, proline utilization regulon repressor / proline dehydrogenase / delta 1-pyrroline-5-carboxylate dehydrogenase: RPIT_04635.

[Reaction sequence 2]
1. L-Glutamate => L-Glutamyl 5-phosphate. ATP + L-Glutamate <=> ADP + L-Glutamyl 5-phosphate (R00239, EC 2.7.2.11). Catalysed by glutamate 5-kinase: RPIT_04680.
2. L-Glutamyl 5-phosphate => L-Glutamate 5-semialdehyde. L-Glutamate 5-semialdehyde + Orthophosphate + NADP+ <=> L-Glutamyl 5-phosphate + NADPH + H+ (R03313, EC 1.2.1.41). Catalysed by glutamate-5-semialdehyde dehydrogenase: RPIT_04690.
3. L-Glutamate 5-semialdehyde <=> (S)-1-Pyrroline-5-carboxylate. L-Glutamate 5-semialdehyde <=> (S)-1-Pyrroline-5-carboxylate + H2O (R03314). Non-enzymatic.
4. (S)-1-Pyrroline-5-carboxylate <=> L-Proline. Reaction R01251 (RPIT_01685), as in step 3 of reaction sequence 1.

[Further reactions]
* N-Acetylputrescine => N4-Acetylaminobutanal. N-Acetylputrescine + H2O + Oxygen <=> N4-Acetylaminobutanal + Ammonia + Hydrogen peroxide (R04025, EC 1.4.3.4). Catalysed by monoamine oxidase: RPIT_01500.
* L-Glutamate 5-semialdehyde => L-Glutamate. L-Glutamate 5-semialdehyde + NADP+ + H2O <=> L-Glutamate + NADPH + H+ (R13148, EC 1.2.1.88). Catalysed by RHH-type transcriptional regulator, proline utilization regulon repressor / proline dehydrogenase / delta 1-pyrroline-5-carboxylate dehydrogenase: RPIT_04635.
* L-Glutamate 5-semialdehyde => L-Glutamate. L-Glutamate 5-semialdehyde + NAD+ + H2O <=> L-Glutamate + NADH + H+ (R00245, EC 1.2.1.88). Catalysed by RHH-type transcriptional regulator, proline utilization regulon repressor / proline dehydrogenase / delta 1-pyrroline-5-carboxylate dehydrogenase: RPIT_04635.
* (S)-1-Pyrroline-5-carboxylate => L-Glutamate. (S)-1-Pyrroline-5-carboxylate + NAD+ + 2 H2O <=> L-Glutamate + NADH + H+ (R00707, EC 1.2.1.88). Catalysed by RHH-type transcriptional regulator, proline utilization regulon repressor / proline dehydrogenase / delta 1-pyrroline-5-carboxylate dehydrogenase: RPIT_04635.
* L-1-Pyrroline-3-hydroxy-5-carboxylate => Hydroxyproline. Hydroxyproline + NAD+ <=> L-1-Pyrroline-3-hydroxy-5-carboxylate + NADH + H+ (R03291, EC 1.5.1.2). Catalysed by pyrroline-5-carboxylate reductase: RPIT_01685.
* L-1-Pyrroline-3-hydroxy-5-carboxylate => Hydroxyproline. Hydroxyproline + NADP+ <=> L-1-Pyrroline-3-hydroxy-5-carboxylate + NADPH + H+ (R03293, EC 1.5.1.2). Catalysed by pyrroline-5-carboxylate reductase: RPIT_01685.
* L-4-Hydroxyglutamate semialdehyde => L-erythro-4-Hydroxyglutamate. L-erythro-4-Hydroxyglutamate + NADH + H+ <=> L-4-Hydroxyglutamate semialdehyde + NAD+ + H2O (R05051, EC 1.2.1.88). Catalysed by RHH-type transcriptional regulator, proline utilization regulon repressor / proline dehydrogenase / delta 1-pyrroline-5-carboxylate dehydrogenase: RPIT_04635.
* L-1-Pyrroline-3-hydroxy-5-carboxylate => L-erythro-4-Hydroxyglutamate. L-1-Pyrroline-3-hydroxy-5-carboxylate + NAD+ + 2 H2O <=> L-erythro-4-Hydroxyglutamate + NADH + H+ (R04444, EC 1.2.1.88). Catalysed by RHH-type transcriptional regulator, proline utilization regulon repressor / proline dehydrogenase / delta 1-pyrroline-5-carboxylate dehydrogenase: RPIT_04635.
* L-1-Pyrroline-3-hydroxy-5-carboxylate => L-erythro-4-Hydroxyglutamate. L-1-Pyrroline-3-hydroxy-5-carboxylate + NADP+ + 2 H2O <=> L-erythro-4-Hydroxyglutamate + NADPH + H+ (R04445, EC 1.2.1.88). Catalysed by RHH-type transcriptional regulator, proline utilization regulon repressor / proline dehydrogenase / delta 1-pyrroline-5-carboxylate dehydrogenase: RPIT_04635.

Name of this pathway: Arginine and proline metabolism - Tessaracoccus flavus
KEGG pathway tfl00330
Class: Metabolism > Amino acid metabolism

[Modules complete in this genome]
* Proline biosynthesis, glutamate => proline (M00015)
* Proline degradation, proline => glutamate (M00970)
* Proline metabolism (M00972)
